Organism: Rattus norvegicus (translated from human by orthology)
Evidence: text mining, prediction, high-throughput screens or automatic expansion of pathway diagrams; not curated as such by hand

Text-mined or predicted regulation:
Transcription factors without a cited paper, each regulates transcription of [this gene product]: A0A8I5ZMQ8, A6IHU9, Egr1, Foxa1, Gata2, Gata3, Hnf4a [PAZAR, DoRothEA confidence D]; Hes1 [ReMap, DoRothEA confidence D]

Target: Grm3
Identifier: A0A8I6GM70